# Carbon fixation pathways in prokaryotes - Desulfovibrio falkowii
KEGG pathway dfk00720
Organism: Desulfovibrio falkowii (Prokaryotes > Bacteria > Thermodesulfobacteriota > Desulfovibrio)
Derived from the reference map by orthology, which does not show that the pathway is active here.
Only part of this genome's gene assignments is listed here.
Class: Metabolism > Energy metabolism

[Reactions]
* Acetyl-CoA => Pyruvate. 2 Reduced ferredoxin + Acetyl-CoA + CO2 + 2 H+ <=> 2 Oxidized ferredoxin + Pyruvate + CoA (R01196, EC 1.2.7.1). Catalysed by pyruvate-ferredoxin/flavodoxin oxidoreductase: nifJ (ACF3NB_09710).
* Acetyl-CoA => Pyruvate. Pyruvate + CoA + Oxidized flavodoxin <=> Acetyl-CoA + CO2 + Reduced flavodoxin (R10866, EC 1.2.8.1). Catalysed by pyruvate-ferredoxin/flavodoxin oxidoreductase: nifJ.
* 2-Oxoglutarate => Isocitrate. Isocitrate + NADP+ <=> 2-Oxoglutarate + CO2 + NADPH + H+ (R00267, EC 1.1.1.42). Catalysed by isocitrate dehydrogenase: icd (ACF3NB_10725).
* CO2 => CO. CO + H2O + 2 Oxidized ferredoxin <=> CO2 + 2 Reduced ferredoxin + 2 H+ (R07157, EC 1.2.7.4). Catalysed by anaerobic carbon-monoxide dehydrogenase catalytic subunit: cooS (ACF3NB_09280).
* 10-Formyltetrahydrofolate => 5,10-Methenyltetrahydrofolate. 5,10-Methenyltetrahydrofolate + H2O <=> 10-Formyltetrahydrofolate + H+ (R01655, EC 3.5.4.9). Catalysed by methylenetetrahydrofolate dehydrogenase (NADP+) / methenyltetrahydrofolate cyclohydrolase: folD (ACF3NB_11980).
* 5,10-Methenyltetrahydrofolate => 5,10-Methylenetetrahydrofolate. 5,10-Methylenetetrahydrofolate + NADP+ <=> 5,10-Methenyltetrahydrofolate + NADPH (R01220, EC 1.5.1.5). Catalysed by methylenetetrahydrofolate dehydrogenase (NADP+) / methenyltetrahydrofolate cyclohydrolase: folD.
* Acetyl-CoA <=> Acetyl phosphate. Acetyl-CoA + Orthophosphate <=> CoA + Acetyl phosphate (R00230, EC 2.3.1.8). Catalysed by phosphate acetyltransferase: pta (ACF3NB_09715).
* Acetate => Acetyl-CoA. ATP + Acetate + CoA <=> AMP + Diphosphate + Acetyl-CoA (R00235, EC 6.2.1.1). Catalysed by acetyl-CoA synthetase: acs (ACF3NB_01415).

[Modules complete in this genome]
* Phosphate acetyltransferase-acetate kinase pathway, acetyl-CoA => acetate (M00579)
